Peptidoglycan biosynthesis in Pseudarthrobacter sulfonivorans

Class: Cell wall biogenesis. Proteins placed by automatic annotation (unreviewed entries).

Member: D-alanine--D-alanine ligase (EC 6.3.2.4). Genes: ddl (AU252_19250, A0A0U3GV62)
  2 D-alanine + ATP = D-alanyl-D-alanine + ADP + phosphate + H(+) [RHEA:11224]
Member: UDP-N-acetylmuramate dehydrogenase (EC 1.3.1.98). Genes: murB (AU252_16585, A0A0U3PDW6)
  UDP-N-acetyl-alpha-D-muramate + NADP(+) = UDP-N-acetyl-3-O-(1-carboxyvinyl)-alpha-D-glucosamine + NADPH + H(+) [RHEA:12248]
Member: glutamate racemase (EC 5.1.1.3). Genes: murI (AU252_18850, A0A0U3QTJ8)
  L-glutamate = D-glutamate [RHEA:12813]
Member: UDP-N-acetylmuramoyl-L-alanine--D-glutamate ligase (EC 6.3.2.9). Genes: murD (AU252_02520, A0A0U3QIR4)
  UDP-N-acetyl-alpha-D-muramoyl-L-alanine + D-glutamate + ATP = UDP-N-acetyl-alpha-D-muramoyl-L-alanyl-D-glutamate + ADP + phosphate + H(+) [RHEA:16429]
Member: UDP-N-acetylglucosamine 1-carboxyvinyltransferase (EC 2.5.1.7). Genes: murA (AU252_19235, A0A0U3PF88)
  phosphoenolpyruvate + UDP-N-acetyl-alpha-D-glucosamine = UDP-N-acetyl-3-O-(1-carboxyvinyl)-alpha-D-glucosamine + phosphate [RHEA:18681]
Member: UDP-N-acetylmuramate--L-alanine ligase (EC 6.3.2.8). Genes: murC (AU252_02505, A0A0U2X871)
  UDP-N-acetyl-alpha-D-muramate + L-alanine + ATP = UDP-N-acetyl-alpha-D-muramoyl-L-alanine + ADP + phosphate + H(+) [RHEA:23372]
Member: UDP-N-acetylmuramoyl-tripeptide--D-alanyl-D-alanine ligase (EC 6.3.2.10). Genes: murF (AU252_02530, A0A0U3GLW4)
  D-alanyl-D-alanine + UDP-N-acetyl-alpha-D-muramoyl-L-alanyl-gamma-D-glutamyl-meso-2,6-diaminopimelate + ATP = UDP-N-acetyl-alpha-D-muramoyl-L-alanyl-gamma-D-glutamyl-meso-2,6-diaminopimeloyl-D-alanyl-D-alanine + ADP + phosphate + H(+) [RHEA:28374]
Member: phospho-N-acetylmuramoyl-pentapeptide-transferase (EC 2.7.8.13). Genes: mraY (AU252_02525, A0A0U3QKP4)
  UDP-N-acetyl-alpha-D-muramoyl-L-alanyl-gamma-D-glutamyl-meso-2,6-diaminopimeloyl-D-alanyl-D-alanine + di-trans,octa-cis-undecaprenyl phosphate = di-trans,octa-cis-undecaprenyl diphospho-N-acetyl-alpha-D-muramoyl-L-alanyl-D-glutamyl-meso-2,6-diaminopimeloyl-D-alanyl-D-alanine + UMP [RHEA:28386]
Member: undecaprenyldiphospho-muramoylpentapeptide beta-N-acetylglucosaminyltransferase (EC 2.4.1.227). Genes: murG (AU252_02510, A0A0U3P7I2)
  di-trans,octa-cis-undecaprenyl diphospho-N-acetyl-alpha-D-muramoyl-L-alanyl-D-glutamyl-meso-2,6-diaminopimeloyl-D-alanyl-D-alanine + UDP-N-acetyl-alpha-D-glucosamine = di-trans,octa-cis-undecaprenyl diphospho-[N-acetyl-alpha-D-glucosaminyl-(1->4)]-N-acetyl-alpha-D-muramoyl-L-alanyl-D-glutamyl-meso-2,6-diaminopimeloyl-D-alanyl-D-alanine + UDP + H(+) [RHEA:31227]
Member: lipid II isoglutaminyl synthase (glutamine-hydrolyzing) (EC 6.3.5.13); glutaminase (EC 3.5.1.2). Genes: gatD (AU252_20780, A0A0U3PCR0)
  beta-D-GlcNAc-(1->4)-Mur2Ac(oyl-L-Ala-gamma-D-Glu-L-Lys-D-Ala-D-Ala)-di-trans,octa-cis-undecaprenyl diphosphate + L-glutamine + ATP + H2O = beta-D-GlcNAc-(1->4)-Mur2Ac(oyl-L-Ala-D-isoglutaminyl-L-Lys-D-Ala-D-Ala)-di-trans,octa-cis-undecaprenyl diphosphate + L-glutamate + ADP + phosphate + H(+) [RHEA:57928]
  L-glutamine + H2O = L-glutamate + NH4(+) [RHEA:15889]
Member: lipid II isoglutaminyl synthase (glutamine-hydrolyzing) (EC 6.3.5.13). Genes: murT (AU252_20785, A0A0U3RDI0)
  beta-D-GlcNAc-(1->4)-Mur2Ac(oyl-L-Ala-gamma-D-Glu-L-Lys-D-Ala-D-Ala)-di-trans,octa-cis-undecaprenyl diphosphate + L-glutamine + ATP + H2O = beta-D-GlcNAc-(1->4)-Mur2Ac(oyl-L-Ala-D-isoglutaminyl-L-Lys-D-Ala-D-Ala)-di-trans,octa-cis-undecaprenyl diphosphate + L-glutamate + ADP + phosphate + H(+) [RHEA:57928]
  beta-D-GlcNAc-(1->4)-Mur2Ac(oyl-L-Ala-gamma-D-Glu-L-Lys-D-Ala-D-Ala)-di-trans,octa-cis-undecaprenyl diphosphate + ATP = beta-D-GlcNAc-(1->4)-Mur2Ac(oyl-L-Ala-gamma-D-O-P-Glu-L-Lys-D-Ala-D-Ala)-di-trans,octa-cis-undecaprenyl diphosphate + ADP [RHEA:59488]
  beta-D-GlcNAc-(1->4)-Mur2Ac(oyl-L-Ala-gamma-D-O-P-Glu-L-Lys-D-Ala-D-Ala)-di-trans,octa-cis-undecaprenyl diphosphate + NH4(+) = beta-D-GlcNAc-(1->4)-Mur2Ac(oyl-L-Ala-D-isoglutaminyl-L-Lys-D-Ala-D-Ala)-di-trans,octa-cis-undecaprenyl diphosphate + phosphate + H(+) [RHEA:57932]
Other members. Genes: AU252_04130 (A0A0U3F9E0), murE (AU252_02535, A0A0U3FMT6)
